Glutathione metabolism in Sphingomonas melonis TY

Class: Sulfur metabolism. Proteins placed by automatic annotation (unreviewed entries).

Member: gamma-glutamyltransferase (EC 2.3.2.2); glutathione gamma-glutamate hydrolase (EC 3.4.19.13). Genes: AVM11_06860 (A0A175Y341)
  an N-terminal (5-L-glutamyl)-[peptide] + an alpha-amino acid = 5-L-glutamyl amino acid + an N-terminal L-alpha-aminoacyl-[peptide] [RHEA:23904]
  an S-substituted glutathione + H2O = an S-substituted L-cysteinylglycine + L-glutamate [RHEA:59468]
  glutathione + H2O = L-cysteinylglycine + L-glutamate [RHEA:28807]
Member: glutathione gamma-glutamate hydrolase (EC 3.4.19.13); gamma-glutamyltransferase (EC 2.3.2.2). Genes: AVM11_10325 (A0A175XZE1)
  glutathione + H2O = L-cysteinylglycine + L-glutamate [RHEA:28807]
  an N-terminal (5-L-glutamyl)-[peptide] + an alpha-amino acid = 5-L-glutamyl amino acid + an N-terminal L-alpha-aminoacyl-[peptide] [RHEA:23904]
  an S-substituted glutathione + H2O = an S-substituted L-cysteinylglycine + L-glutamate [RHEA:59468]
